Organism: Arachis hypogaea

Inferred computationally, by protein orthology, from the curated rice pathway; names of forms and residue numbers follow that pathway's proteins.

Steps in order, forming a cycle whose starting point here is arbitrary:

Step 1: oxaloacetate + acetyl-CoA + H2O => citrate + CoA-SH
Inputs: OA + Ac-CoA + H2O
Outputs: CIT + CoA-SH
Location: mitochondrial matrix
Catalysed by: Homologues of citrate synthase (LOC_OS02G10070.1), obsolete citrate (Si)-synthase activity (EC 2.3.3.1)
Where:
  OA = oxaloacetate(2-)
  Ac-CoA = acetyl-CoA(4-)
  CIT = citrate(3-)
  CoA-SH = coenzyme A(4-)
  Homologues of citrate synthase (LOC_OS02G10070.1) = any of LOC112703011, LOC112770988
Follows, from another pathway: pyruvate + CoA-SH + NAD+ => acetyl-CoA + CO2 + NADH + H+
Next: step 2

Step 2: citrate <=> isocitrate
Inputs: CIT
Outputs: ISCIT
Location: mitochondrial matrix
Catalysed by: Homologues of aconitate hydratase 2 (LOC_OS03G04410.1), aconitate hydratase activity (EC 4.2.1.3)
Where:
  ISCIT = D-threo-isocitrate(3-)
  Homologues of aconitate hydratase 2 (LOC_OS03G04410.1) = any of arahy.Tifrunner.gnm2.ann2.Ah15g041700, arahy.Tifrunner.gnm2.ann2.Ah05g041700
Next: step 3

Step 3: isocitrate + NAD+ => 2-oxoglutarate + CO2 + NADH + H+
Inputs: ISCIT + NAD+
Outputs: 2OG + CO2 + NADH + H+
Location: mitochondrial matrix
Catalysed by: IDH (NAD) complex, isocitrate dehydrogenase (NAD+) activity (EC 1.1.1.41)
Where:
  2OG = 2-oxoglutarate(2-)
  IDH (NAD) complex = complex of Homologues of IDH (NAD) r2 (LOC_OS04G40310.1, Homologues of IDH (NAD) c (LOC_OS01G16900.1)
  Homologues of IDH (NAD) r2 (LOC_OS04G40310.1 = any of LOC112784123, LOC112797153, LOC112766266, arahy.Tifrunner.gnm2.ann2.Ah05g037900, arahy.Tifrunner.gnm2.ann2.Ah15g037900, LOC112765879
  Homologues of IDH (NAD) c (LOC_OS01G16900.1) = any of LOC112709995, arahy.Tifrunner.gnm2.ann2.Ah02g407200, arahy.Tifrunner.gnm2.ann2.Ah12g475400, arahy.Tifrunner.gnm2.ann2.Ah09g042600, arahy.Tifrunner.gnm2.ann2.Ah20g091000, LOC112772418, LOC112703026, LOC112776788
Next: step 4

Step 4: 2-oxoglutarate + coA-SH + NAD+ => succinyl-CoA + CO2 + NADH + H+
Inputs: 2OG + CoA-SH + NAD+
Outputs: SUCC-CoA + CO2 + NADH + H+
Location: mitochondrial matrix
Catalysed by: OGDH complex, obsolete oxoglutarate dehydrogenase (NAD+) activity (EC 1.2.1.105)
Where:
  SUCC-CoA = succinyl-CoA(5-)
  OGDH complex = complex of Homologues of 2-oxoglutarate dehydrogenase E1 component putative 2, Homologues of 2-oxoglutarate dehydrogenase E2 component putative, LPDE3
  Homologues of 2-oxoglutarate dehydrogenase E1 component putative 2 = any of arahy.Tifrunner.gnm2.ann2.Ah04g445500, arahy.Tifrunner.gnm2.ann2.Ah14g517200, LOC112712294, arahy.Tifrunner.gnm2.ann2.Ah14g517100, arahy.Tifrunner.gnm2.ann2.Ah04g445400, LOC112776349
  Homologues of 2-oxoglutarate dehydrogenase E2 component putative = any of arahy.Tifrunner.gnm2.ann2.Ah04g046700, LOC112741227, LOC112701941, arahy.Tifrunner.gnm2.ann2.Ah01g019400, LOC112764089, arahy.Tifrunner.gnm2.ann2.Ah11g089000
  LPDE3 = any of Homologues of LPDE3-1 (LOC_OS01G22520.1), LPDE3-2 (LOC_OS05G06750.1) (LOC112742264)
  Homologues of LPDE3-1 (LOC_OS01G22520.1) = any of LPDE3-1 (LOC_OS01G22520.1) (LOC112723227), LPDE3-1 (LOC_OS01G22520.1) (arahy.Tifrunner.gnm2.ann2.Ah04g100900), LPDE3-1 (LOC_OS01G22520.1) (LOC112723240)
Next: step 5

Step 5: succinyl-CoA + ADP + orthophosphate => succinate + ATP + CoA-SH
Inputs: SUCC-CoA + ADP + Pi
Outputs: SUCCA + ATP + CoA-SH
Location: mitochondrial matrix
Catalysed by: SCS dimer, succinate-CoA ligase (ADP-forming) activity (EC 6.2.1.5)
Where:
  SUCCA = succinate(2-)
  SCS dimer = complex of Homologues of SCS alpha (LOC_OS07G38970.1), Homologues of SCS beta (LOC_OS02G40830.1)
  Homologues of SCS alpha (LOC_OS07G38970.1) = any of LOC114927418, LOC112751504, arahy.Tifrunner.gnm2.ann2.Ah05g293800
  Homologues of SCS beta (LOC_OS02G40830.1) = any of LOC112727102, LOC112740606
Next: step 6

Step 6: succinate + ubiquinone => fumarate + ubiquinol
Inputs: SUCCA [mitochondrial matrix] + CoQ [mitochondrial inner membrane]
Outputs: FUMA [mitochondrial matrix] + QH2 [mitochondrial inner membrane]
Catalysed by: SDH complex [mitochondrial inner membrane], succinate dehydrogenase (quinone) activity (EC 1.3.5.1)
Where:
  CoQ = coenzyme Q10
  FUMA = fumarate(2-)
  QH2 = ubiquinol
  SDH complex = complex of Homologues of SDH1 (LOC_OS07G04240.1), Homologues of SDH2-1 (LOC_OS08G02640.1), Ghost homologue of SDH3 subunits, Ghost homologue of SDH4 (LOC_Os01g70980)
  Homologues of SDH1 (LOC_OS07G04240.1) = any of arahy.Tifrunner.gnm2.ann2.Ah05g091900, LOC112749153
  Homologues of SDH2-1 (LOC_OS08G02640.1) = any of LOC112755157, arahy.Tifrunner.gnm2.ann2.Ah14g456000, LOC112697258, arahy.Tifrunner.gnm2.ann2.Ah04g387400
Next: step 7

Step 7: fumarate + H2O <=> malate
Inputs: FUMA + H2O
Outputs: MAL
Location: mitochondrial matrix
Catalysed by: Homologues of FUM1 (LOC_Os03g21950.1), fumarate hydratase activity (EC 4.2.1.2)
Where:
  MAL = (S)-malate(2-)
  Homologues of FUM1 (LOC_Os03g21950.1) = any of LOC112800903, LOC112720576
Next: step 8, step 9

Step 8: malate + NAD+ <=> oxaloacetate + NADH + H+
Inputs: MAL + NAD+
Outputs: OA + NADH + H+
Location: mitochondrial matrix
Catalysed by: Homologues of MDH1 (LOC_OS01G46070.1), L-malate dehydrogenase (NAD+) activity (EC 1.1.1.37)
Where:
  Homologues of MDH1 (LOC_OS01G46070.1) = any of arahy.Tifrunner.gnm2.ann2.Ah03g213300, arahy.Tifrunner.gnm2.ann2.Ah13g241900
Next: step 1

Step 9: MAL [mitochondrial matrix]->PYR [mitochondrial matrix]
Inputs: MAL + NAD+
Outputs: PYR + NADH + H+ + CO2
Location: mitochondrial matrix
Catalysed by: Malate dehydrogenase (decarboxylating), malate dehydrogenase (decarboxylating) (NAD+) activity (EC 1.1.1.39)
Where:
  PYR = pyruvate
  Malate dehydrogenase (decarboxylating) = any of Homologues of Malate dehydrogenase (decarboxylating) (LOC_Os10g35960), Homologues of Malate dehydrogenase (decarboxylating) (LOC_Os07g31380)
  Homologues of Malate dehydrogenase (decarboxylating) (LOC_Os10g35960) = any of LOC112744045, arahy.Tifrunner.gnm2.ann2.Ah01g411900, arahy.Tifrunner.gnm2.ann2.Ah01g411400, LOC112736379, LOC112726786, arahy.Tifrunner.gnm2.ann2.Ah04g339900
  Homologues of Malate dehydrogenase (decarboxylating) (LOC_Os07g31380) = any of LOC112775467, arahy.Tifrunner.gnm2.ann2.Ah02g008900

Genes (57): LOC112697258, LOC112701941, LOC112703011, LOC112703026, LOC112709995, LOC112712294, LOC112720576, LOC112723227, LOC112723240, LOC112726786, LOC112727102, LOC112736379, LOC112740606, LOC112741227, LOC112742264, LOC112744045, LOC112749153, LOC112751504, LOC112755157, LOC112764089, LOC112765879, LOC112766266, LOC112770988, LOC112772418, LOC112775467, LOC112776349, LOC112776788, LOC112784123, LOC112797153, LOC112800903, LOC114927418, arahy.Tifrunner.gnm2.ann2.Ah01g019400, arahy.Tifrunner.gnm2.ann2.Ah01g411400, arahy.Tifrunner.gnm2.ann2.Ah01g411900, arahy.Tifrunner.gnm2.ann2.Ah02g008900, arahy.Tifrunner.gnm2.ann2.Ah02g407200, arahy.Tifrunner.gnm2.ann2.Ah03g213300, arahy.Tifrunner.gnm2.ann2.Ah04g046700, arahy.Tifrunner.gnm2.ann2.Ah04g100900, arahy.Tifrunner.gnm2.ann2.Ah04g339900, arahy.Tifrunner.gnm2.ann2.Ah04g387400, arahy.Tifrunner.gnm2.ann2.Ah04g445400, arahy.Tifrunner.gnm2.ann2.Ah04g445500, arahy.Tifrunner.gnm2.ann2.Ah05g037900, arahy.Tifrunner.gnm2.ann2.Ah05g041700, arahy.Tifrunner.gnm2.ann2.Ah05g091900, arahy.Tifrunner.gnm2.ann2.Ah05g293800, arahy.Tifrunner.gnm2.ann2.Ah09g042600, arahy.Tifrunner.gnm2.ann2.Ah11g089000, arahy.Tifrunner.gnm2.ann2.Ah12g475400, arahy.Tifrunner.gnm2.ann2.Ah13g241900, arahy.Tifrunner.gnm2.ann2.Ah14g456000, arahy.Tifrunner.gnm2.ann2.Ah14g517100, arahy.Tifrunner.gnm2.ann2.Ah14g517200, arahy.Tifrunner.gnm2.ann2.Ah15g037900, arahy.Tifrunner.gnm2.ann2.Ah15g041700, arahy.Tifrunner.gnm2.ann2.Ah20g091000

These steps make up the pathway: TCA cycle (plant)
Plant Reactome R-AHY-1119533; GO: tricarboxylic acid cycle (GO:0006099)

Part of: Generation of precursor metabolites and energy